Exopolysaccharide biosynthesis - Hoylesella buccalis
KEGG pathway pbuc00543
Organism: Hoylesella buccalis (Prokaryotes > Bacteria > Bacteroidota > Hoylesella)
Projected from a reference pathway through KEGG orthologs, so not all of it need apply to this organism.
Class: Metabolism > Glycan biosynthesis and metabolism

[Genes]
* LK429_13015: serine acetyltransferase [K00640; EC 2.3.1.30]
